Regulon: Jcr4S00544.40 targets
Species: Jatropha curcas
Database: PlantRegMap
Method: promoter scan with the factor's binding motif, no further support

Genes with the motif in their promoter (473):
Jcr4S00001.190, Jcr4S00002.190, Jcr4S00008.360, Jcr4S00014.130, Jcr4S00021.240, Jcr4S00022.340, Jcr4S00032.40, Jcr4S00038.190, Jcr4S00043.20, Jcr4S00045.170, Jcr4S00053.140, Jcr4S00063.120, Jcr4S00065.70, Jcr4S00071.60, Jcr4S00095.40, Jcr4S00097.100, Jcr4S00102.110, Jcr4S00120.50, Jcr4S00126.200, Jcr4S00148.20, Jcr4S00156.60, Jcr4S00167.160, Jcr4S00228.30, Jcr4S00241.90, Jcr4S00249.80,
Jcr4S00278.10, Jcr4S00288.40, Jcr4S00290.10, Jcr4S00291.130, Jcr4S00313.110, Jcr4S00317.40, Jcr4S00321.70, Jcr4S00322.20, Jcr4S00322.30, Jcr4S00344.30, Jcr4S00349.70, Jcr4S00350.30, Jcr4S00352.100, Jcr4S00355.50, Jcr4S00356.110, Jcr4S00364.30, Jcr4S00385.170, Jcr4S00387.170, Jcr4S00388.30, Jcr4S00408.100, Jcr4S00412.70, Jcr4S00412.80, Jcr4S00420.40, Jcr4S00421.40, Jcr4S00434.30,
Jcr4S00448.10, Jcr4S00459.70, Jcr4S00468.120, Jcr4S00468.50, Jcr4S00478.30, Jcr4S00486.10, Jcr4S00496.40, Jcr4S00501.20, Jcr4S00537.20, Jcr4S00556.20, Jcr4S00570.10, Jcr4S00576.110, Jcr4S00592.90, Jcr4S00597.30, Jcr4S00603.60, Jcr4S00611.20, Jcr4S00617.40, Jcr4S00642.90, Jcr4S00671.70, Jcr4S00672.60, Jcr4S00673.30, Jcr4S00677.80, Jcr4S00711.20, Jcr4S00731.20, Jcr4S00745.30,
Jcr4S00745.40, Jcr4S00752.160, Jcr4S00752.50, Jcr4S00752.60, Jcr4S00758.40, Jcr4S00763.40, Jcr4S00801.20, Jcr4S00828.10, Jcr4S00828.110, Jcr4S00856.30, Jcr4S00857.30, Jcr4S00861.10, Jcr4S00880.80, Jcr4S00891.50, Jcr4S00912.10, Jcr4S00915.20, Jcr4S00925.50, Jcr4S00951.20, Jcr4S00953.50, Jcr4S00965.30, Jcr4S00968.40, Jcr4S01014.70, Jcr4S01020.20, Jcr4S01028.60, Jcr4S01052.50,
Jcr4S01071.60, Jcr4S01139.40, Jcr4S01148.20, Jcr4S01211.50, Jcr4S01213.50, Jcr4S01218.20, Jcr4S01218.30, Jcr4S01255.30, Jcr4S01263.10, Jcr4S01285.40, Jcr4S01306.50, Jcr4S01323.20, Jcr4S01323.30, Jcr4S01355.50, Jcr4S01358.10, Jcr4S01381.10, Jcr4S01402.10, Jcr4S01404.30, Jcr4S01405.40, Jcr4S01472.40, Jcr4S01486.10, Jcr4S01502.10, Jcr4S01504.20, Jcr4S01518.50, Jcr4S01519.40,
Jcr4S01532.20, Jcr4S01547.10, Jcr4S01558.20, Jcr4S01569.160, Jcr4S01593.30, Jcr4S01658.20, Jcr4S01661.30, Jcr4S01664.20, Jcr4S01666.100, Jcr4S01670.10, Jcr4S01727.30, Jcr4S01790.50, Jcr4S01816.40, Jcr4S01866.70, Jcr4S01867.30, Jcr4S01880.50, Jcr4S01880.90, Jcr4S01917.20, Jcr4S01917.30, Jcr4S01930.80, Jcr4S01955.80, Jcr4S02025.10, Jcr4S02050.10, Jcr4S02053.40, Jcr4S02112.20,
Jcr4S02119.50, Jcr4S02202.30, Jcr4S02209.40, Jcr4S02216.60, Jcr4S02226.60, Jcr4S02244.30, Jcr4S02269.70, Jcr4S02310.30, Jcr4S02331.10, Jcr4S02358.10, Jcr4S02358.40, Jcr4S02369.60, Jcr4S02478.10, Jcr4S02590.20, Jcr4S02645.20, Jcr4S02652.10, Jcr4S02693.10, Jcr4S02696.30, Jcr4S02711.20, Jcr4S02740.10, Jcr4S02777.110, Jcr4S02797.10, Jcr4S02878.10, Jcr4S02895.30, Jcr4S02902.40,
Jcr4S02907.20, Jcr4S02912.10, Jcr4S02972.10, Jcr4S03008.10, Jcr4S03040.30, Jcr4S03044.70, Jcr4S03048.20, Jcr4S03048.30, Jcr4S03088.10, Jcr4S03105.50, Jcr4S03124.20, Jcr4S03193.10, Jcr4S03278.30, Jcr4S03289.50, Jcr4S03308.20, Jcr4S03314.40, Jcr4S03356.50, Jcr4S03402.20, Jcr4S03430.10, Jcr4S03468.40, Jcr4S03501.20, Jcr4S03519.40, Jcr4S03562.20, Jcr4S03578.20, Jcr4S03581.10,
Jcr4S03728.10, Jcr4S03810.30, Jcr4S03826.10, Jcr4S03877.50, Jcr4S03895.60, Jcr4S03913.30, Jcr4S03952.30, Jcr4S03990.10, Jcr4S04000.30, Jcr4S04017.10, Jcr4S04039.10, Jcr4S04076.20, Jcr4S04198.10, Jcr4S04206.10, Jcr4S04248.60, Jcr4S04250.30, Jcr4S04301.30, Jcr4S04304.30, Jcr4S04346.40, Jcr4S04347.50, Jcr4S04347.60, Jcr4S04462.40, Jcr4S04462.60, Jcr4S04473.20, Jcr4S04506.30,
Jcr4S04512.10, Jcr4S04524.20, Jcr4S04594.10, Jcr4S04644.20, Jcr4S04706.20, Jcr4S04768.10, Jcr4S04789.30, Jcr4S04795.20, Jcr4S04818.10, Jcr4S04818.50, Jcr4S04909.10, Jcr4S04925.40, Jcr4S04965.20, Jcr4S05061.20, Jcr4S05063.10, Jcr4S05066.20, Jcr4S05068.40, Jcr4S05068.50, Jcr4S05111.40, Jcr4S05153.10, Jcr4S05221.20, Jcr4S05457.20, Jcr4S05481.30, Jcr4S05487.30, Jcr4S05501.10,
Jcr4S05509.10, Jcr4S05563.20, Jcr4S05611.10, Jcr4S05779.40, Jcr4S05803.30, Jcr4S05885.10, Jcr4S05899.20, Jcr4S05982.10, Jcr4S06042.20, Jcr4S06048.20, Jcr4S06163.20, Jcr4S06166.20, Jcr4S06180.30, Jcr4S06227.10, Jcr4S06263.30, Jcr4S06280.30, Jcr4S06307.30, Jcr4S06366.30, Jcr4S06415.10, Jcr4S06482.60, Jcr4S06522.40, Jcr4S06546.10, Jcr4S06614.30, Jcr4S06629.10, Jcr4S06661.40,
Jcr4S06826.40, Jcr4S06861.30, Jcr4S06984.20, Jcr4S07019.10, Jcr4S07079.30, Jcr4S07136.20, Jcr4S07214.30, Jcr4S07274.20, Jcr4S07277.10, Jcr4S07318.10, Jcr4S07360.20, Jcr4S07412.30, Jcr4S07423.10, Jcr4S07505.40, Jcr4S07519.20, Jcr4S07720.10, Jcr4S07723.10, Jcr4S07726.40, Jcr4S07818.10, Jcr4S07913.10, Jcr4S07917.20, Jcr4S08054.10, Jcr4S08062.40, Jcr4S08098.10, Jcr4S08129.10,
Jcr4S08211.20, Jcr4S08216.10, Jcr4S08267.40, Jcr4S08276.50, Jcr4S08331.10, Jcr4S08351.10, Jcr4S08352.10, Jcr4S08395.20, Jcr4S08424.10, Jcr4S08453.20, Jcr4S08542.10, Jcr4S08542.20, Jcr4S08867.10, Jcr4S08932.10, Jcr4S08958.20, Jcr4S09085.20, Jcr4S09107.20, Jcr4S09188.20, Jcr4S09198.40, Jcr4S09385.20, Jcr4S09472.40, Jcr4S09520.20, Jcr4S09768.10, Jcr4S09855.30, Jcr4S09855.40,
Jcr4S09874.10, Jcr4S09966.10, Jcr4S10006.10, Jcr4S10014.10, Jcr4S10136.20, Jcr4S10179.30, Jcr4S10236.20, Jcr4S10312.20, Jcr4S10418.20, Jcr4S10472.10, Jcr4S10656.10, Jcr4S11032.10, Jcr4S11071.40, Jcr4S11276.40, Jcr4S11314.30, Jcr4S11496.10, Jcr4S11506.10, Jcr4S11530.20, Jcr4S11535.20, Jcr4S11738.10, Jcr4S11753.20, Jcr4S11821.10, Jcr4S11880.10, Jcr4S11883.40, Jcr4S12183.10,
Jcr4S12406.10, Jcr4S12508.10, Jcr4S12747.10, Jcr4S13126.10, Jcr4S13162.30, Jcr4S13217.10, Jcr4S13233.10, Jcr4S13323.10, Jcr4S13323.20, Jcr4S13452.20, Jcr4S13566.30, Jcr4S13570.20, Jcr4S13615.10, Jcr4S13918.10, Jcr4S13976.20, Jcr4S13978.10, Jcr4S14060.10, Jcr4S14371.10, Jcr4S14371.20, Jcr4S14396.10, Jcr4S14447.20, Jcr4S15437.10, Jcr4S15575.10, Jcr4S15642.20, Jcr4S15866.30,
Jcr4S15882.20, Jcr4S15900.10, Jcr4S15934.10, Jcr4S15965.10, Jcr4S16126.50, Jcr4S16138.10, Jcr4S16250.10, Jcr4S16516.20, Jcr4S16797.10, Jcr4S16803.30, Jcr4S16974.10, Jcr4S17018.10, Jcr4S17173.50, Jcr4S17187.10, Jcr4S17326.10, Jcr4S17499.10, Jcr4S17753.10, Jcr4S17769.20, Jcr4S17823.10, Jcr4S17956.10, Jcr4S18126.20, Jcr4S18160.20, Jcr4S18220.20, Jcr4S18568.10, Jcr4S18648.10,
Jcr4S19137.10, Jcr4S19336.10, Jcr4S19336.20, Jcr4S20128.20, Jcr4S20282.10, Jcr4S20536.10, Jcr4S20545.20, Jcr4S20605.20, Jcr4S21065.10, Jcr4S21344.30, Jcr4S21549.10, Jcr4S21623.10, Jcr4S22019.10, Jcr4S22068.10, Jcr4S22262.10, Jcr4S22271.10, Jcr4S22312.10, Jcr4S22430.20, Jcr4S22448.10, Jcr4S22698.10, Jcr4S23929.10, Jcr4S25024.10, Jcr4S25100.10, Jcr4S25528.10, Jcr4S25745.10,
Jcr4S25805.20, Jcr4S25805.30, Jcr4S26125.20, Jcr4S26186.10, Jcr4S26199.10, Jcr4S26407.10, Jcr4S26417.20, Jcr4S26424.10, Jcr4S26510.20, Jcr4S26552.10, Jcr4S26689.10, Jcr4S26850.10, Jcr4S26850.20, Jcr4S26939.20, Jcr4S26951.30, Jcr4S27068.40, Jcr4S27075.40, Jcr4S27095.10, Jcr4S27143.10, Jcr4S27388.10, Jcr4S27669.10, Jcr4S27833.20, Jcr4S28235.20, Jcr4S28324.10, Jcr4S28474.10,
Jcr4S28552.10, Jcr4U28991.20, Jcr4U29181.10, Jcr4U29226.10, Jcr4U29475.10, Jcr4U30628.10, Jcr4U30834.20, Jcr4U31228.40, Jcr4U31287.10, Jcr4U31319.10, Jcr4U31429.20, Jcr4U31846.10, Jcr4U32584.10, Jcr4U32698.10, Jcr4U33184.20, Jcr4U33494.10, Jcr4U33725.10, Jcr4U35326.10, Jcr4U35762.10, Jcr4U36019.10, Jcr4U36319.10, Jcr4U37241.10, Jcr4U37696.10
